Organism: Mus musculus (translated from human by orthology)
Evidence: text mining, prediction, high-throughput screens or automatic expansion of pathway diagrams; not curated as such by hand

Text-mined or predicted regulation:
Transcription factors without a cited paper, each regulates transcription of [this gene product]: Cebpa [HOCOMOCO, PAZAR, DoRothEA confidence C]; Ctcf, Egr1, Ets1, Foxa1, Hnf4a, Tfap2c [PAZAR, DoRothEA confidence D]

Target: Fam181a
Identifier: A0A087WP32